Chorismate biosynthesis in Pseudomyxococcus hansupus

Class: Metabolic intermediate biosynthesis. Proteins placed by automatic annotation (unreviewed entries).

Sub-pathway: chorismate from D-erythrose 4-phosphate and phosphoenolpyruvate
Step 3 of 7: 3-dehydroquinate dehydratase (EC 4.2.1.10). Genes: A176_005585 (A0A0H4X466)
  3-dehydroquinate = 3-dehydroshikimate + H2O [RHEA:21096]
Step 6 of 7: 3-phosphoshikimate 1-carboxyvinyltransferase (EC 2.5.1.19). Genes: A176_003391 (A0A0H4WUK8)
  3-phosphoshikimate + phosphoenolpyruvate = 5-O-(1-carboxyvinyl)-3-phosphoshikimate + phosphate [RHEA:21256]
Step 7 of 7: chorismate synthase (EC 4.2.3.5). Genes: aroC (A176_003389, A0A0H4XEE7)
  5-O-(1-carboxyvinyl)-3-phosphoshikimate = chorismate + phosphate [RHEA:21020]
